One subsystem of EMBL GEMs Komagataeibacter medellinensis NBRC 3288, a genome-scale metabolic model of Komagataeibacter medellinensis NBRC 3288: 3 reactions and 4 genes.
The model file names no subsystems; reactions are grouped by the subsystem or pathway that their identifiers have in BiGG, VMH, KEGG or MetaCyc, so a group may be only a fragment of its pathway.

reaction | equation | compartment | EC | gene rule | PMID
HPA permease | H+ [periplasm] + 3 Hydroxyphenylacetic acid [periplasm] → H+ [cytosol] + 3 Hydroxyphenylacetic acid [cytosol] | several | - | WP_014104096.1 or WP_014104496.1 | -
HPA monooxygenase | H+ + Nicotinamide adenine dinucleotide - reduced + O2 + 3 Hydroxyphenylacetic acid → H2O + Nicotinamide adenine dinucleotide + 3-4-Dihydroxyphenylacetate | cytosol | 1.14.14.9 | - | -
Phenylacetic acid transport via outer membrane porin | Phenylacetic acid [extracellular space] ⇌ Phenylacetic acid [periplasm] | several | - | WP_014105713.1 or WP_041247145.1 | -

Subsystem: Aromatic Acid Breakdown